One subsystem of EMBL GEMs Hydrogenobacter thermophilus TK 6, a genome-scale metabolic model of Hydrogenobacter thermophilus TK 6: 14 reactions and 6 genes.
The model file names no subsystems; reactions are grouped by the subsystem or pathway that their identifiers have in BiGG, VMH, KEGG or MetaCyc, so a group may be only a fragment of its pathway.

- Acetaldehyde [extracellular space] <=> Acetaldehyde [cytosol]. Acetaldehyde reversible transport, spontaneous (no gene).
- L-Arginine [extracellular space] + H+ [extracellular space] => L-Arginine [cytosol] + H+ [cytosol]. L arganine reversible transport via proton symport, encoded by WP_012963278.1.
- Benzoate [extracellular space] <=> Benzoate [cytosol]. Benzoate transport (diffusion), spontaneous (no gene).
- CO2 [extracellular space] <=> CO2 [cytosol]. CO2 transporter via diffusion, spontaneous (no gene).
- H2O [extracellular space] <=> H2O [cytosol]. H2O transport via diffusion, spontaneous (no gene).
- Hydrogen sulfide [extracellular space] <=> Hydrogen sulfide [cytosol]. H2St, spontaneous (no gene).
- H+ [extracellular space] + Potassium [extracellular space] => H+ [cytosol] + Potassium [cytosol]. Potassium reversible transport  via proton symport, encoded by WP_012962779.1 or WP_012963001.1.
- Sodium [cytosol] + H+ [extracellular space] => H+ [cytosol] + Sodium [extracellular space]. Sodium proton antiporter  HNA is 11, encoded by WP_012962778.1.
- Ammonium [extracellular space] <=> Ammonium [cytosol]. Ammonia reversible transport, encoded by WP_012964214.1 (can also be spontaneous).
- Nitric oxide [extracellular space] <=> Nitric oxide [cytosol]. NO transport (diffusion), no gene assigned.
- O2 [extracellular space] <=> O2 [cytosol]. O2 transport  diffusion, spontaneous (no gene).
- Sodium [extracellular space] + (R)-Pantothenate [extracellular space] <=> Sodium [cytosol] + (R)-Pantothenate [cytosol]. Pantothenate sodium symporter, encoded by WP_012962657.1.
- Spermidine [cytosol] + H+ [extracellular space] => H+ [cytosol] + Spermidine [extracellular space]. Spermidine transport out via proton antiport, no gene assigned.
- Urea [extracellular space] <=> Urea [cytosol]. Urea transport via facilitate diffusion, no gene assigned.

Subsystem: Transport, extracellular